D-sorbitol degradation I in Minicystis rosea
Subsystem of Minicystis-rosea (paromita98/RECONSTRUCTION-OF-GENOME-SCALE-METABOLIC-MODEL), a genome-scale metabolic model of Minicystis rosea. It holds 5 reactions.

1. D-Glucitol:NAD+ 2-oxidoreductase (rxn00634_c0), EC 1.1.1.14
   NAD + Sorbitol <=> H+ + NADH + D-Fructose  (cytosol)

2. ATP:D-fructose 6-phosphotransferase (rxn00547_c0), EC 2.7.1.4
   ATP + D-Fructose => H+ + ADP + D-fructose-6-phosphate  (cytosol)

3. ATP:D-fructose 6-phosphotransferase (rxn15081_c0), EC 2.7.1.4
   ATP + D-Fructose => H+ + ADP + 6-O-phosphonato-beta-D-fructofuranose  (cytosol)

4. L-iditol:NAD+ 2-oxidoreductase (rxn04943_c0), EC 1.1.1.14
   NAD + L-Iditol <=> H+ + NADH + L-Sorbose  (cytosol)

5. ATP:D-fructose 6-phosphotransferase (rxn15435_c0), EC 2.7.1.4
   ATP + FRUCTOSE => H+ + ADP + 6-O-phosphonato-beta-D-fructofuranose  (cytosol)